A KEGG organism pathway
Organism: Paludisphaera borealis (Prokaryotes > Bacteria > Planctomycetota > Paludisphaera)
The steps and any description are KEGG's general ones. This genome's genes are matched to them by orthology.

Reactions
* 3-Amino-2-oxopropyl phosphate => Pyridoxine phosphate. 3-Amino-2-oxopropyl phosphate + 1-Deoxy-D-xylulose 5-phosphate <=> Pyridoxine phosphate + Orthophosphate + 2 H2O (R05838, EC 2.6.99.2). Catalysed by pyridoxine 5-phosphate synthase: pdxJ (BSF38_05232).
* Pyridoxine phosphate => Pyridoxal phosphate. Pyridoxine phosphate + Oxygen <=> Hydrogen peroxide + Pyridoxal phosphate (R00278, EC 1.4.3.5). Catalysed by pyridoxamine 5'-phosphate oxidase: pdxH_2 (BSF38_02261), pdxH_1 (BSF38_01052).
* O-Phospho-4-hydroxy-L-threonine => 4-Hydroxy-L-threonine. O-Phospho-4-hydroxy-L-threonine + H2O <=> 4-Hydroxy-L-threonine + Orthophosphate (R05086, EC 4.2.3.1). Catalysed by threonine synthase: thrC_2 (BSF38_01583), thrC_3 (BSF38_02544), thrC_1 (BSF38_01397).
* Pyridoxine <=> Pyridoxal. Pyridoxine + Oxygen <=> Pyridoxal + Hydrogen peroxide (R01711, EC 1.4.3.5). Catalysed by pyridoxamine 5'-phosphate oxidase: pdxH_2, pdxH_1.
* Pyridoxamine phosphate => Pyridoxal phosphate. Pyridoxamine phosphate + H2O + Oxygen <=> Pyridoxal phosphate + Ammonia + Hydrogen peroxide (R00277, EC 1.4.3.5). Catalysed by pyridoxamine 5'-phosphate oxidase: pdxH_2, pdxH_1.
* Pyridoxamine <=> Pyridoxal. Pyridoxamine + H2O + Oxygen <=> Pyridoxal + Ammonia + Hydrogen peroxide (R01710, EC 1.4.3.5). Catalysed by pyridoxamine 5'-phosphate oxidase: pdxH_2, pdxH_1.

The pathway described above: Vitamin B6 metabolism - Paludisphaera borealis
KEGG pathway pbor00750
Class: Metabolism > Metabolism of cofactors and vitamins
